brassinosteroid biosynthesis I

Organism: Catharanthus roseus
Source: CroseusCyc enzyme list, placed on PMN pathways by enzyme name (computationally predicted pathway/genome database)

Identifier: PWY-699
Synonyms: brassinosteroid biosynthesis - early and late C-6 oxidation pathways
Pathway class: Brassinosteroid Biosynthesis
Evidence in the reference record: experimental
References: PMID 11746219, 10982435, 11268216, 9865154, 14502988, 17138693

Summary (from the reference record of this pathway):
Brassinosteroids are steroidal hormones that regulate the growth and development of plants. Brassinosteroids are C27, C28 and C29 steroids depending on their C-24 alkyl substituents. More than 50 free, naturally occurring brassinosteroids have been identified in plants, of which brassinolide (BL) is the most biologically active C28, and together with its C28 congeners, is distributed widely in the plant kingdom [PMID 15012241]. The biosynthesis pathway of brassinolide was initially elucidated using cultured Catharanthus roseus cells. Extensive metabolic studies suggested parallel-branched brassinolide pathways, namely the early and late C-6 oxidation pathways [PMID 14502988]. It has proposed that the late C-6 oxidation pathway plays a predominant role in the light, whereas the early C-6 oxidation pathway is dominant in the dark [PMID 10982435]. Recent studies suggest that there is a crosstalk between these parallel pathways, implying that they are not totally autonomous. The operation of an early C-22 oxidation branch of the brassinosteroid biosynthetic pathway has also been demonstrated (see brassinosteroid biosynthesis II) [PMID 12376657]. Thus, brassinosteroid biosynthesis pathways are highly networked. The identification of Arabidopsis mutants defective in enzymes of the various branches of the brassinosteroids biosynthesis pathway has been instrumental in the elucidation of the many steps of the biosynthesis of those compounds. Those mutants often display a dwarf phenotype. Although the current evidence indicates that both the early and late C-6 oxidation pathways are common in the plant kingdom, as seen in plants such as rice, pea and zinnia [PMID 11161013, 12223591, 12445121], it appears that in tomato and tobacco the late C-6 oxidation pathway is predominant as endogenous brassinosteroids of these species comprise only members of this branch [PMID 11551544, 10631252, 9990098]. A putative brassinosteroid receptor has been described: BRI1 [PMID 11268216]. Although many of the genes encoding brassinosteroid biosynthetic enzymes have been cloned using brassinosteroid biosynthetic mutants, with the exception of the enzymes encoded by DWF4 and DET2, few have been expressed and purified.

Reaction steps:
1. campesterol => campest-4-en-3β-ol (EC 5.3.3.1; RXN-709)
   no enzyme is linked to this step in the database
2. campest-4-en-3β-ol + NAD+ => campest-4-en-3-one + NADH + H+ (EC 1.1.1.357; RXN-710)
   no enzyme is linked to this step in the database
3. H+ + campest-4-en-3-one + NADPH => (5α)-campestan-3-one + NADP+ (EC 1.3.1; RXN-711)
   no enzyme is linked to this step in the database
4. (5α)-campestan-3-one + a reduced two electron carrier => campestanol + an oxidized electron carrier (EC 1.1; RXN-712)
   no enzyme is linked to this step in the database
5. H+ + campestanol + dioxygen + NADPH => 6-deoxocathasterone + H2O + NADP+ (EC 1.14.13; RXN-773)
   enzyme: campestanol hydroxylase, encoded by CRO_121352, CRO_134040, CRO_106116
6. 6-deoxocathasterone + dioxygen + a reduced two electron carrier => 6-deoxoteasterone + H2O + an oxidized electron carrier (EC 1.14.99; RXN-774)
   enzyme: 6-deoxocathasterone hydroxylase, encoded by CRO_131772
7. 6-deoxoteasterone + an oxidized electron carrier => 3-dehydro-6-deoxoteasterone + a reduced two electron carrier (EC 1.1; RXN-775)
   no enzyme is linked to this step in the database
8. 3-dehydro-6-deoxoteasterone + a reduced two electron carrier => 6-deoxotyphasterol + an oxidized electron carrier (EC 1.1; RXN-776)
   no enzyme is linked to this step in the database
9. 6-deoxotyphasterol + dioxygen + a reduced [NADPH-hemoprotein reductase] => 6-deoxocastasterone + H2O + an oxidized [NADPH-hemoprotein reductase] (EC 1.14.14; RXN-777)
   enzyme: 6-deoxotyphasterol C-23 hydroxylase, encoded by CRO_137987, CRO_121283
10. 6-deoxocastasterone + dioxygen + NADPH + H+ => 6α-hydroxy-castasterone + H2O + NADP+ (EC 1.14.13; RXN-778)
   no enzyme is linked to this step in the database
11. 6α-hydroxy-castasterone + NADP+ => castasterone + NADPH + H+ (EC 1.1.1; RXN-779)
   enzyme: castasterone synthase, encoded by CRO_114378, CRO_114382, CRO_114383, CRO_132926
12. 6-deoxotyphasterol + dioxygen + NADPH + H+ => 6-hydroxytyphasterol + H2O + NADP+ (EC 1.14.13; RXN-4241)
   no enzyme is linked to this step in the database
   follows step 8
13. 6-hydroxytyphasterol + NADP+ => typhasterol + NADPH + H+ (EC 1.1.1; RXN-16171)
   no enzyme is linked to this step in the database
14. 3-dehydro-6-deoxoteasterone + dioxygen + NADPH + H+ => 3-dehydro-6-hydroxyteasterone + H2O + NADP+ (EC 1.14.13; RXN-11535)
   no enzyme is linked to this step in the database
   follows step 7
15. 3-dehydro-6-hydroxyteasterone + NADP+ => 3-dehydroteasterone + NADPH + H+ (EC 1.1.1; RXN-16173)
   no enzyme is linked to this step in the database
16. 6-deoxoteasterone + dioxygen + NADPH + H+ => 6-hydroxyteasterone + H2O + NADP+ (EC 1.14.13; RXN-11536)
   no enzyme is linked to this step in the database
   follows step 6
17. 6-hydroxyteasterone + NADP+ => teasterone + NADPH + H+ (EC 1.1.1; RXN-16172)
   no enzyme is linked to this step in the database
18. campestanol + dioxygen + a reduced two electron carrier => (6α)-hydroxycampestanol + H2O + an oxidized electron carrier (EC 1.14.99; RXN-713)
   no enzyme is linked to this step in the database
   follows step 4
19. (6α)-hydroxycampestanol + an oxidized electron carrier => 6-oxocampestanol + a reduced two electron carrier (RXN-714)
   no enzyme is linked to this step in the database
20. H+ + 6-oxocampestanol + dioxygen + NADPH => cathasterone + H2O + NADP+ (EC 1.14.13; RXN-715)
   enzyme: 6-oxocampestanol hydroxylase, encoded by CRO_121352, CRO_134040, CRO_106116
21. cathasterone + dioxygen + a reduced two electron carrier => teasterone + H2O + an oxidized electron carrier (EC 1.14.99; RXN-716)
   enzyme: cathasterone hydroxylase, encoded by CRO_131772
22. teasterone + an oxidized electron carrier => 3-dehydroteasterone + a reduced two electron carrier (RXN-717)
   no enzyme is linked to this step in the database
   follows step 17
23. 3-dehydroteasterone + a reduced two electron carrier => typhasterol + an oxidized electron carrier (RXN-718)
   no enzyme is linked to this step in the database
   follows step 15
24. typhasterol + dioxygen + a reduced two electron carrier => castasterone + H2O + an oxidized electron carrier (EC 1.14.99; RXN-719)
   enzyme: typhasterol C-23 hydroxylase, encoded by CRO_137987, CRO_121283
   follows step 13
25. H+ + castasterone + NADPH + dioxygen => brassinolide + NADP+ + H2O (EC 1.14.13; RXN-720)
   enzyme: brassinolide synthase, encoded by CRO_114382, CRO_114383, CRO_132926
   follows step 11

Genes (10): CRO_121352, CRO_134040, CRO_106116, CRO_131772, CRO_137987, CRO_121283, CRO_114378, CRO_114382, CRO_114383, CRO_132926
